A KEGG organism pathway
Organism: Luteibacter aegosomaticola (Prokaryotes > Bacteria > other Gammaproteobacteria > Luteibacter)
Derived from the reference map by orthology, which does not show that the pathway is active here.

Reactions:
  5-Carboxy-2-pentenoyl-CoA => (3S)-3-Hydroxyadipyl-CoA. 5-Carboxy-2-pentenoyl-CoA + H2O <=> (3S)-3-Hydroxyadipyl-CoA (R06942, EC 4.2.1.17). Catalysed by 3-hydroxyacyl-CoA dehydrogenase / enoyl-CoA hydratase / 3-hydroxybutyryl-CoA epimerase: L2Y96_09255.
  (3S)-3-Hydroxyadipyl-CoA => 3-Oxoadipyl-CoA. (3S)-3-Hydroxyadipyl-CoA + NAD+ <=> 3-Oxoadipyl-CoA + NADH + H+ (R06941, EC 1.1.1.35). Catalysed by 3-hydroxyacyl-CoA dehydrogenase / enoyl-CoA hydratase / 3-hydroxybutyryl-CoA epimerase: L2Y96_09255.

The pathway described above: Caprolactam degradation - Luteibacter aegosomaticola
KEGG pathway laes00930
Class: Metabolism > Xenobiotics biodegradation and metabolism
